Methionine biosynthesis in Muriicola soli MMS17-SY002

Genome GCF_004139715.1 (Bacteroidota); 6 of 10 orthologous groups present.

- ThrA, Homoserine dehydrogenase (COG0460; EC 1.1.1.3): EQY75_RS01735 (WP_129602312.1, 1133 aa), EQY75_RS04150 (WP_129603132.1, 814 aa)
  (1) L-homoserine + NAD(+) = L-aspartate 4-semialdehyde + NADH + H(+). (2) L-homoserine + NADP(+) = L-aspartate 4-semialdehyde + NADPH + H(+)
- MetC, Cystathionine gamma-synthase (COG0626; EC 2.5.1.48): EQY75_RS01740 (WP_129602314.1, 393 aa), EQY75_RS04965 (WP_129603416.1, 392 aa)
  O-succinyl-L-homoserine + L-cysteine = L,L-cystathionine + succinate + H(+)
- MET2, Homoserine O-acetyltransferase (COG2021; EC 2.3.1.31): EQY75_RS01735 (WP_129602312.1, 1133 aa)
  L-homoserine + acetyl-CoA = O-acetyl-L-homoserine + CoA
- MetH1, Methionine synthase I (cobalamin-dependent), methyltransferase domain (COG0646; EC 2.1.1.13): EQY75_RS01755 (WP_129602320.1, 333 aa)
  (6S)-5-methyl-5,6,7,8-tetrahydrofolate + L-homocysteine = (6S)-5,6,7,8-tetrahydrofolate + L-methionine
- MetH2, Methionine synthase I, cobalamin-binding domain (COG1410; EC 2.1.1.13): EQY75_RS01760 (WP_129602322.1, 913 aa)
  (6S)-5-methyl-5,6,7,8-tetrahydrofolate + L-homocysteine = (6S)-5,6,7,8-tetrahydrofolate + L-methionine
- MetK, S-adenosylmethionine synthetase (COG0192; EC 2.5.1.6): EQY75_RS01725 (WP_129602310.1, 418 aa)
  L-methionine + ATP + H2O = S-adenosyl-L-methionine + phosphate + diphosphate
Not found in this genome: MetA (COG1897), MET17 (COG2873), MetE (COG0620), MetK2 (COG1812)
